Inositol phosphate metabolism in unclassified Parabacteroides (metagenomic species pangenome msp_0316)
Subsystem of Gut microbiome atlas model msp_0316, a genome-scale metabolic model of unclassified Parabacteroides (metagenomic species pangenome msp_0316). It holds 4 reactions.
The model file names no subsystems; reactions are grouped by the subsystem or pathway that their identifiers have in BiGG, VMH, KEGG or MetaCyc, so a group may be only a fragment of its pathway.

reaction | equation | compartment | EC | gene rule | PMID
rxn00881: myo-Inositol 1-phosphate phosphahydrolase | H2O + Inositol 1-phosphate => Phosphate + H+ + L-Inositol | cytosol | 3.1.3.25 | - | -
rxn00882: myo-Inositol 4-phosphate phosphahydrolase | H2O + Inositol 4-phosphate => Phosphate + H+ + L-Inositol | cytosol | 3.1.3.25 | - | -
rxn02007: 2,4,6/3,5-Pentahydroxycyclohexanone hydro-lyase | 2-Inosose => H2O + DKDI | cytosol | 4.2.1.44 | - | -
rxn06365: ATP:1-Phosphatidyl-1D-myo-inositol 4-phosphotransferase | ATP + 1-Phosphatidyl-myo-inositol => ADP + Phosphatidylinositol 4-phosphate | cytosol | 2.7.1.67 | - | -